# RNA processing > RNA homeostasis > Exosome complex

Organism: Lotus japonicus
Source: MapMan bin assignment (MapMan store resource 543)

RNA processing > RNA homeostasis > Exosome complex > EXO9 core complex (12):
lotjagi2g1v0358300 lotjagi5g1v0053800 lotjagi2g1v0171400 lotjagi4g1v0121200 lotjagi5g1v0205900 lotjagi1g1v0789600 lotjagi1g1v0731200 lotjagi6g1v0013300 lotjagi2g1v0298600 lotjagi1g1v0474000_lc lotjagi2g1v0066400 lotjagi1g1v0741200

RNA processing > RNA homeostasis > Exosome complex > associated co-factor activities (17):
- lotjagi1g1v0078900_lc
- lotjagi1g1v0162000
- lotjagi1g1v0553600
- lotjagi1g1v0646900
- lotjagi2g1v0056900
- lotjagi2g1v0108600
- lotjagi2g1v0242100
- lotjagi2g1v0462200
- lotjagi3g1v0243200
- lotjagi3g1v0270700
- lotjagi3g1v0466600
- lotjagi4g1v0138200
- lotjagi4g1v0328100
- lotjagi4g1v0382500
- lotjagi4g1v0439700
- lotjagi5g1v0278400
- lotjagi6g1v0134200

Identifier: 16.4.2
Parent bin: RNA processing > RNA homeostasis
Child terms with annotated genes: RNA processing > RNA homeostasis > Exosome complex > EXO9 core complex (12); RNA processing > RNA homeostasis > Exosome complex > associated co-factor activities (17)
